Organism: Saccharothrix tamanrassetensis. Proteins placed by automatic annotation (unreviewed entries).

Sub-pathway: sirohydrochlorin from precorrin-2
Step 1 of 1: precorrin-2 dehydrogenase (EC 1.3.1.76). Genes: FHS29_002204 (A0A841CF84)
  precorrin-2 + NAD(+) = sirohydrochlorin + NADH + 2 H(+) [RHEA:15613]

Pathway: siroheme biosynthesis (porphyrin-containing compound metabolism) in Saccharothrix tamanrassetensis.
